GMP biosynthesis in Magnetospirillum fulvum

Class: Purine metabolism. Proteins placed by automatic annotation (unreviewed entries).

Sub-pathway: GMP from XMP (L-Gln route)
Step 1 of 1: GMP synthase (glutamine-hydrolyzing) (EC 6.3.5.2). Genes: guaA (SAMN04244559_02790, A0A1H6IT01)
  XMP + L-glutamine + ATP + H2O = GMP + L-glutamate + AMP + diphosphate + 2 H(+) [RHEA:11680]
